Glycolysis in Actinoplanes friuliensis DSM 7358

Class: Carbohydrate degradation. Proteins placed by automatic annotation (unreviewed entries).

Sub-pathway: D-glyceraldehyde 3-phosphate and glycerone phosphate from D-glucose
Step 2 of 4: glucose-6-phosphate isomerase (EC 5.3.1.9). Genes: pgi (AFR_20450, U5W008)
  alpha-D-glucose 6-phosphate = beta-D-fructose 6-phosphate [RHEA:11816]
Step 3 of 4: diphosphate--fructose-6-phosphate 1-phosphotransferase (EC 2.7.1.90). Genes: pfp (AFR_09625, U5VTM5)
  beta-D-fructose 6-phosphate + diphosphate = beta-D-fructose 1,6-bisphosphate + phosphate + H(+) [RHEA:13613]
Step 3 of 4: 6-phosphofructokinase (EC 2.7.1.11). Genes: pfkA (AFR_30340, U5W531)
  beta-D-fructose 6-phosphate + ATP = beta-D-fructose 1,6-bisphosphate + ADP + H(+) [RHEA:16109]
Step 4 of 4: fructose-bisphosphate aldolase (EC 4.1.2.13). Genes: AFR_00630 (U5VRQ6)
  beta-D-fructose 1,6-bisphosphate = D-glyceraldehyde 3-phosphate + dihydroxyacetone phosphate [RHEA:14729]

Sub-pathway: D-glyceraldehyde 3-phosphate from glycerone phosphate
Step 1 of 1: triose-phosphate isomerase (EC 5.3.1.1). Genes: tpiA (AFR_10575, U5VU55)
  D-glyceraldehyde 3-phosphate = dihydroxyacetone phosphate [RHEA:18585]

Sub-pathway: pyruvate from D-glyceraldehyde 3-phosphate
Step 2 of 5: phosphoglycerate kinase (EC 2.7.2.3). Genes: pgk (AFR_10570, U5VTS5)
  (2R)-3-phosphoglycerate + ATP = (2R)-3-phospho-glyceroyl phosphate + ADP [RHEA:14801]
Step 3 of 5: phosphoglycerate mutase (2,3-diphosphoglycerate-dependent) (EC 5.4.2.11); phosphoglycerate mutase (2,3-diphosphoglycerate-independent) (EC 5.4.2.12). Genes: gpmA (AFR_40285, U5WEE5)
  (2R)-2-phosphoglycerate = (2R)-3-phosphoglycerate [RHEA:15901]
Step 4 of 5: phosphopyruvate hydratase (EC 4.2.1.11). Genes: eno (AFR_05325, U5VR77), eno (AFR_22735, U5W1C5)
  (2R)-2-phosphoglycerate = phosphoenolpyruvate + H2O [RHEA:10164]
Step 5 of 5: pyruvate kinase (EC 2.7.1.40). Genes: AFR_10365 (U5VU73)
  pyruvate + ATP = phosphoenolpyruvate + ADP + H(+) [RHEA:18157]
